# Glycerophospholipid metabolism - Mycolicibacterium frederiksbergense
KEGG pathway mfre00564
Organism: Mycolicibacterium frederiksbergense (Prokaryotes > Bacteria > Actinomycetota > Mycolicibacterium)
Derived from the reference map by orthology, which does not show that the pathway is active here.
Only part of this genome's gene assignments is listed here.
Class: Metabolism > Lipid metabolism

[Reactions]
sn-Glycerol 3-phosphate <=> Glycerone phosphate. sn-Glycerol 3-phosphate + NAD+ <=> Glycerone phosphate + NADH + H+ (R00842, EC 1.1.1.94). Catalysed by glycerol-3-phosphate dehydrogenase (NAD(P)+): EXE63_04045.
sn-Glycerol 3-phosphate <=> Glycerone phosphate. sn-Glycerol 3-phosphate + NADP+ <=> Glycerone phosphate + NADPH + H+ (R00844, EC 1.1.1.94). Catalysed by glycerol-3-phosphate dehydrogenase (NAD(P)+): EXE63_04045.
Ethanolamine <=> Acetaldehyde. Ethanolamine <=> Acetaldehyde + Ammonia (R00749, EC 4.3.1.7). Catalysed by ethanolamine ammonia-lyase large subunit: EXE63_08775.
CDP-diacylglycerol => Phosphatidylglycerophosphate. CDP-diacylglycerol + sn-Glycerol 3-phosphate <=> CMP + Phosphatidylglycerophosphate (R01801, EC 2.7.8.5). Catalysed by CDP-diacylglycerol---glycerol-3-phosphate 3-phosphatidyltransferase: pgsA (EXE63_32165).
